Protein homeostasis > ubiquitin-proteasome system > ubiquitin-fold protein conjugation > Cullin-based ubiquitylation complexes > SKP1-CUL1-FBX (SCF) E3 ubiquitin ligase complexes > UBQ-E2-recruiting component RBX1
Malus domestica, MapMan bin assignment (PLAZA 5.0)

Identifier: 19.2.2.8.1.3
Parent bin: Protein homeostasis > ubiquitin-proteasome system > ubiquitin-fold protein conjugation > Cullin-based ubiquitylation complexes > SKP1-CUL1-FBX (SCF) E3 ubiquitin ligase complexes

Genes assigned to this bin (3):
- MD02G1195900
- MD02G1196400
- MD07G1125100
